Glycerophospholipid metabolism - Pseudomonas synxantha LBUM223
KEGG pathway pfb00564
Organism: Pseudomonas synxantha LBUM223 (Prokaryotes > Bacteria > other Gammaproteobacteria > Pseudomonas)
Projected from a reference pathway through KEGG orthologs, so not all of it need apply to this organism.
Class: Metabolism > Lipid metabolism

Phosphatidylethanolamine (PE) biosynthesis, PA => PS => PE (module M00093, complete in this genome)
(1) Phosphatidate => CDP-diacylglycerol. CTP + Phosphatidate <=> Diphosphate + CDP-diacylglycerol (R01799, EC 2.7.7.41). Catalysed by phosphatidate cytidylyltransferase: VO64_3011, VO64_4434.
(2) CDP-diacylglycerol => Phosphatidylserine. CDP-diacylglycerol + L-Serine <=> CMP + Phosphatidylserine (R01800, EC 2.7.8.8). Catalysed by CDP-diacylglycerol---serine O-phosphatidyltransferase: VO64_0162; CDP-diacylglycerol---serine O-phosphatidyltransferase: VO64_2058.
(3) Phosphatidylserine => Phosphatidylethanolamine. Phosphatidylserine <=> Phosphatidylethanolamine + CO2 (R02055, EC 4.1.1.65). Catalysed by phosphatidylserine decarboxylase: VO64_3581.

Further reactions
* 1,2-Diacyl-sn-glycerol => Phosphatidate. ATP + 1,2-Diacyl-sn-glycerol <=> ADP + Phosphatidate (R02240, EC 2.7.1.107). Catalysed by diacylglycerol kinase (ATP): VO64_4365.
* sn-Glycero-3-phosphocholine => sn-Glycerol 3-phosphate + Choline. sn-Glycero-3-phosphocholine + H2O <=> Choline + sn-Glycerol 3-phosphate (R01030, EC 3.1.4.46). Catalysed by glycerophosphoryl diester phosphodiesterase: VO64_1640, VO64_4711.
* sn-Glycerol 3-phosphate <=> Glycerone phosphate. sn-Glycerol 3-phosphate + NAD+ <=> Glycerone phosphate + NADH + H+ (R00842, EC 1.1.1.94). Catalysed by glycerol-3-phosphate dehydrogenase (NAD(P)+): VO64_1444.
* 1-Acyl-sn-glycerol 3-phosphate => Phosphatidate. Phosphatidate + CoA <=> 1-Acyl-sn-glycerol 3-phosphate + Acyl-CoA (R02241, EC 2.3.1.51). Catalysed by 1-acyl-sn-glycerol-3-phosphate acyltransferase: VO64_1503, VO64_3054.
* sn-Glycerol 3-phosphate <=> Glycerone phosphate. sn-Glycerol 3-phosphate + NADP+ <=> Glycerone phosphate + NADPH + H+ (R00844, EC 1.1.1.94). Catalysed by glycerol-3-phosphate dehydrogenase (NAD(P)+): VO64_1444.
* sn-Glycerol 3-phosphate <=> Glycerone phosphate. sn-Glycerol 3-phosphate + FAD <=> Glycerone phosphate + FADH2 (R00848, EC 1.1.5.3). Catalysed by glycerol-3-phosphate dehydrogenase: VO64_4257.
* sn-Glycerol 3-phosphate => 1-Acyl-sn-glycerol 3-phosphate. sn-Glycerol 3-phosphate + Acyl-CoA <=> 1-Acyl-sn-glycerol 3-phosphate + CoA (R00851, EC 2.3.1.15). Catalysed by glycerol-3-phosphate O-acyltransferase: VO64_4413.
* sn-Glycerol 3-phosphate => 1-Acyl-sn-glycerol 3-phosphate. Acyl phosphate + sn-Glycerol 3-phosphate <=> 1-Acyl-sn-glycerol 3-phosphate + Orthophosphate (R12241, EC 2.3.1.275). Catalysed by acyl phosphate:glycerol-3-phosphate acyltransferase: VO64_2475.
* Ethanolamine <=> Acetaldehyde. Ethanolamine <=> Acetaldehyde + Ammonia (R00749, EC 4.3.1.7). Catalysed by ethanolamine ammonia-lyase large subunit: VO64_2315; ethanolamine ammonia-lyase small subunit: VO64_2316.
* sn-Glycero-3-phosphoethanolamine => Ethanolamine + sn-Glycerol 3-phosphate. sn-Glycero-3-phosphoethanolamine + H2O <=> Ethanolamine + sn-Glycerol 3-phosphate (R01470, EC 3.1.4.46). Catalysed by glycerophosphoryl diester phosphodiesterase: VO64_1640, VO64_4711.
* CDP-diacylglycerol => Phosphatidylglycerophosphate. CDP-diacylglycerol + sn-Glycerol 3-phosphate <=> CMP + Phosphatidylglycerophosphate (R01801, EC 2.7.8.5). Catalysed by CDP-diacylglycerol---glycerol-3-phosphate 3-phosphatidyltransferase: VO64_5368.
* Phosphatidylglycerol => Cardiolipin. 2 Phosphatidylglycerol <=> Cardiolipin + Glycerol (R07390, EC 2.7.8.-). Catalysed by cardiolipin synthase A/B: VO64_2373, VO64_2997, VO64_4552.
* Phosphatidylglycerol => Cardiolipin. Phosphatidylglycerol + Phosphatidylethanolamine <=> Cardiolipin + Ethanolamine (R11062, EC 2.7.8.-). Catalysed by cardiolipin synthase C: VO64_2865.
* CDP-diacylglycerol => Phosphatidylcholine. CDP-diacylglycerol + Choline <=> CMP + Phosphatidylcholine (R05794, EC 2.7.8.24). Catalysed by phosphatidylcholine synthase: VO64_0110.

Other genes on the map
* VO64_2685: Phosphoserine phosphatase [K21830; EC 3.1.3.75]

Modules complete in this genome
* Phosphatidylethanolamine (PE) biosynthesis, PA => PS => PE (M00093)
